A KEGG organism pathway
Organism: Psychrobacter arcticus (Prokaryotes > Bacteria > other Gammaproteobacteria > Psychrobacter)
Projected from a reference pathway through KEGG orthologs, so not all of it need apply to this organism.

## Reaction sequence 1 (genes listed for only part of it)
Step 1: L-Aspartate => 4-Phospho-L-aspartate. ATP + L-Aspartate <=> ADP + 4-Phospho-L-aspartate (R00480, EC 2.7.2.4). Catalysed by aspartate kinase: lysC (Psyc_1461).
Step 2: 4-Phospho-L-aspartate => L-Aspartate 4-semialdehyde. L-Aspartate 4-semialdehyde + Orthophosphate + NADP+ <=> 4-Phospho-L-aspartate + NADPH + H+ (R02291, EC 1.2.1.11). Catalysed by aspartate-semialdehyde dehydrogenase: asd (Psyc_1523).
Step 3: L-Aspartate 4-semialdehyde <=> L-Homoserine. L-Homoserine + NAD+ <=> L-Aspartate 4-semialdehyde + NADH + H+ (R01773, EC 1.1.1.3). Catalysed by homoserine dehydrogenase: hom (Psyc_0253). Alternatively: L-Homoserine + NADP+ <=> L-Aspartate 4-semialdehyde + NADPH + H+ (R01775, EC 1.1.1.3). Catalysed by homoserine dehydrogenase: hom.
Step 4: L-Homoserine <=> O-Succinyl-L-homoserine. Succinyl-CoA + L-Homoserine <=> CoA + O-Succinyl-L-homoserine (R01777, EC 2.3.1.46). Catalysed by homoserine O-acetyltransferase/O-succinyltransferase: metX (Psyc_0375).
Step 5: O-Succinyl-L-homoserine => L-Cystathionine. Reaction R03260. No gene is listed for this step.
Step 6: From the product of step 3: L-Homoserine => O-Phospho-L-homoserine. Reaction R01771. No gene is listed for this step.
Step 7: O-Phospho-L-homoserine => L-Cystathionine. Reaction R13363. No gene is listed for this step.
Step 8: L-Cystathionine => L-Homocysteine. Reaction R01286. No gene is listed for this step.
Step 9: L-Homocysteine => L-Methionine. 5-Methyltetrahydrofolate + L-Homocysteine <=> Tetrahydrofolate + L-Methionine (R00946, EC 2.1.1.13). Catalysed by 5-methyltetrahydrofolate--homocysteine methyltransferase: metH (Psyc_0403). Alternatively: 5-Methyltetrahydropteroyltri-L-glutamate + L-Homocysteine <=> Tetrahydropteroyltri-L-glutamate + L-Methionine (R04405, EC 2.1.1.14). Catalysed by 5-methyltetrahydropteroyltriglutamate--homocysteine methyltransferase: metE (Psyc_0846).

## Reaction sequence 2 (genes listed for only part of it)
Step 1: L-Methionine => S-Adenosyl-L-methionine. Orthophosphate + Diphosphate + S-Adenosyl-L-methionine <=> ATP + L-Methionine + H2O (R00177, EC 2.5.1.6). Catalysed by S-adenosylmethionine synthetase: metK (Psyc_0828).
Step 2: S-Adenosyl-L-methionine => S-Adenosyl-L-homocysteine. S-Adenosyl-L-methionine + DNA cytosine <=> S-Adenosyl-L-homocysteine + 5-Methylcytosine in DNA (R04858, EC 2.1.1.37). Catalysed by DNA (cytosine-5)-methyltransferase 1: dcm (Psyc_0401), Psyc_0980.
Step 3: S-Adenosyl-L-homocysteine => L-Homocysteine. S-Adenosyl-L-homocysteine + H2O <=> Adenosine + L-Homocysteine (R00192, EC 3.13.2.1). Catalysed by adenosylhomocysteinase: ahcY (Psyc_0968).
Step 4: L-Serine + L-Homocysteine => L-Cystathionine. Reaction R01290. No gene is listed for this step.

## Further reactions
5'-Methylthioadenosine => S-Methyl-5-thio-D-ribose 1-phosphate. 5'-Methylthioadenosine + Orthophosphate <=> Adenine + S-Methyl-5-thio-D-ribose 1-phosphate (R01402, EC 2.4.2.28). Catalysed by 5'-methylthioadenosine phosphorylase: deoD (Psyc_1155); purine-nucleoside/S-methyl-5'-thioadenosine phosphorylase / adenosine deaminase: Psyc_1256.
4-Methylthio-2-oxobutanoic acid => L-Methionine. 4-Methylthio-2-oxobutanoic acid + L-Glutamate <=> L-Methionine + 2-Oxoglutarate (R07396, EC 2.6.1.57). Catalysed by aromatic-amino-acid transaminase: tyrB (Psyc_1403).
L-Serine <=> O-Acetyl-L-serine. L-Serine + Acetyl-CoA <=> O-Acetyl-L-serine + CoA (R00586, EC 2.3.1.30). Catalysed by serine O-acetyltransferase: cysE (Psyc_1180).
L-Homoserine => O-Acetyl-L-homoserine. Acetyl-CoA + L-Homoserine <=> CoA + O-Acetyl-L-homoserine (R01776, EC 2.3.1.31). Catalysed by homoserine O-acetyltransferase/O-succinyltransferase: metX.
2-Oxobutanoate <=> (S)-2-Aminobutanoate. (S)-2-Aminobutanoate + 2-Oxoglutarate <=> 2-Oxobutanoate + L-Glutamate (R10991, EC 2.6.1.42). Catalysed by branched-chain amino acid aminotransferase: ilvE (Psyc_1216).
(S)-2-Aminobutanoate => gamma-L-Glutamyl-L-2-aminobutyrate. ATP + L-Glutamate + (S)-2-Aminobutanoate <=> ADP + Orthophosphate + gamma-L-Glutamyl-L-2-aminobutyrate (R10993, EC 6.3.2.2). Catalysed by glutamate---cysteine ligase: gshA (Psyc_0035).
O-Succinyl-L-homoserine => L-Homocysteine. O-Succinyl-L-homoserine + Hydrogen sulfide <=> L-Homocysteine + Succinate (R01288, EC 2.5.1.-). Catalysed by O-succinylhomoserine sulfhydrylase: metZ (Psyc_0792).
L-Cysteate => HSO3- + Pyruvate. L-Cysteate + H2O <=> Pyruvate + HSO3- + Ammonia (R07634, EC 4.4.1.25). Catalysed by L-cysteate sulfo-lyase: Psyc_1604.
L-Serine => Dehydroalanine. L-Serine <=> Dehydroalanine + H2O (R00590, EC 4.3.1.17). Catalysed by L-serine dehydratase: sdaA (Psyc_1196).
O-Phospho-L-serine <=> 3-Phosphonooxypyruvate. O-Phospho-L-serine + 2-Oxoglutarate <=> 3-Phosphonooxypyruvate + L-Glutamate (R04173, EC 2.6.1.52). Catalysed by phosphoserine aminotransferase: serC (Psyc_1036).
3-Phosphonooxypyruvate <=> 3-Phospho-D-glycerate. 3-Phospho-D-glycerate + NAD+ <=> 3-Phosphonooxypyruvate + NADH + H+ (R01513, EC 1.1.1.95). Catalysed by D-3-phosphoglycerate dehydrogenase / 2-oxoglutarate reductase: serA (Psyc_0369).
O-Acetyl-L-serine => S-Sulfo-L-cysteine. O-Acetyl-L-serine + Thiosulfate <=> S-Sulfo-L-cysteine + Acetate (R03132, EC 2.5.1.144). Catalysed by S-sulfo-L-cysteine synthase (O-acetyl-L-serine-dependent): cysM (Psyc_0346).
(2R)-3-Sulfolactate <=> 3-Sulfopyruvate. (2R)-3-Sulfolactate + NAD+ <=> 3-Sulfopyruvate + NADH + H+ (R07136, EC 1.1.1.37). Catalysed by malate dehydrogenase: mdh (Psyc_1763).
D-Cysteate + H2O <=> Pyruvate + HSO3- + Ammonia (R13759). Catalysed by L-cysteate sulfo-lyase: Psyc_1604.

This pathway is Cysteine and methionine metabolism - Psychrobacter arcticus.
KEGG pathway par00270
Class: Metabolism > Amino acid metabolism
